MapMan bin: Protein biosynthesis > ribosome biogenesis > rRNA biosynthesis > rRNA processing factor (RRP1)
Species: Populus trichocarpa
Database: MapMan bin assignment (PLAZA 5.0)
Identifier: 17.1.1.5
Parent bin: Protein biosynthesis > ribosome biogenesis > rRNA biosynthesis

Genes assigned to this bin (1):
- LOC7485198 (uncharacterized LOC7485198)
